Organism: Kurthia zopfii NCTC404, genome GCF_900637935.1 (Bacilli); 33 of 33 orthologous groups of one pathway present.

- RplA, Ribosomal protein L1 (COG0081): EL223_RS04300 (WP_126342527.1, 231 aa)
- RplB, Ribosomal protein L2 (COG0090): EL223_RS04380 (WP_109349832.1, 276 aa)
- RplC, Ribosomal protein L3 (COG0087): EL223_RS04365 (WP_109349829.1, 209 aa)
- RplD, Ribosomal protein L4 (COG0088): EL223_RS04370 (WP_109349830.1, 207 aa)
- RplE, Ribosomal protein L5 (COG0094): EL223_RS04425 (WP_109349841.1, 179 aa)
- RplF, Ribosomal protein L6P/L9E (COG0097): EL223_RS04440 (WP_109349843.1, 179 aa)
- RplI, Ribosomal protein L9 (COG0359): EL223_RS03855 (WP_109350452.1, 149 aa)
- RplJ, Ribosomal protein L10 (COG0244): EL223_RS04305 (WP_109349820.1, 166 aa)
- RplK, Ribosomal protein L11 (COG0080): EL223_RS04295 (WP_145962324.1, 141 aa)
- RplL, Ribosomal protein L7/L12 (COG0222): EL223_RS04310 (WP_126342528.1, 119 aa)
- RplM, Ribosomal protein L13 (COG0102): EL223_RS04530 (WP_109349858.1, 145 aa)
- RplN, Ribosomal protein L14 (COG0093): EL223_RS04415 (WP_109349839.1, 122 aa)
- RplO, Ribosomal protein L15 (COG0200): EL223_RS04460 (WP_109349847.1, 146 aa)
- RplP, Ribosomal protein L16/L10AE (COG0197): EL223_RS04400 (WP_109349836.1, 144 aa)
- RplQ, Ribosomal protein L17 (COG0203): EL223_RS04500 (WP_109349853.1, 126 aa)
- RplR, Ribosomal protein L18 (COG0256): EL223_RS04445 (WP_109349844.1, 119 aa)
- RplS, Ribosomal protein L19 (COG0335): EL223_RS00405 (WP_109349219.1, 114 aa)
- RplT, Ribosomal protein L20 (COG0292): EL223_RS09820 (WP_109349020.1, 119 aa)
- RplU, Ribosomal protein L21 (COG0261): EL223_RS12600 (WP_109348262.1, 102 aa)
- RplV, Ribosomal protein L22 (COG0091): EL223_RS04390 (WP_109349834.1, 114 aa)
- RplW, Ribosomal protein L23 (COG0089): EL223_RS04375 (WP_109349831.1, 92 aa)
- RplX, Ribosomal protein L24 (COG0198): EL223_RS04420 (WP_109349840.1, 102 aa)
- RplY, Ribosomal protein L25 (general stress protein Ctc) (COG1825): EL223_RS03450 (WP_109350100.1, 213 aa)
- RpmA, Ribosomal protein L27 (COG0211): EL223_RS12590 (WP_109348264.1, 97 aa)
- RpmB, Ribosomal protein L28 (COG0227): EL223_RS00505 (WP_109349202.1, 62 aa)
- RpmC, Ribosomal protein L29 (COG0255): EL223_RS04405 (WP_109349837.1, 65 aa)
- RpmD, Ribosomal protein L30/L7E (COG1841): EL223_RS04455 (WP_109349846.1, 60 aa)
- RpmE, Ribosomal protein L31 (COG0254): EL223_RS02265 (WP_109349655.1, 66 aa)
- RpmF, Ribosomal protein L32 (COG0333): EL223_RS00760 (WP_109349919.1, 57 aa)
- RpmG, Ribosomal protein L33 (COG0267): EL223_RS04280 (WP_109349861.1, 48 aa), EL223_RS11680 (WP_109350539.1, 49 aa)
- RpmH, Ribosomal protein L34 (COG0230): EL223_RS03760 (WP_109350470.1, 44 aa)
- RpmI, Ribosomal protein L35 (COG0291): EL223_RS09815 (WP_109349021.1, 66 aa)
- RpmJ, Ribosomal protein L36 (COG0257): EL223_RS04480 (WP_000868344.1, 37 aa)

Pathway or system: Ribosome 50S subunit.
